AGORA2 Klebsiella pneumoniae ERR2221118: Reactions with no subsystem
Organism: Klebsiella pneumoniae ERR2221118
1 reaction.

- 0.0030965 10-Formyltetrahydrofolate + 0.0030965 2-Demethylmenaquinone 8 + 0.0030965 5-Methyltetrahydrofolate + 0.0030965 acyl carrier protein + 0.025011 Peptidoglycan polymer (n subunits) + 0.0030965 Adenosylcobalamin + 0.42793 L-alanine + 0.0030965 S-Adenosyl-L-methionine + 0.2467 L-arginine + 0.20083 L-asparagine + 0.20083 L-aspartate + 40.1102 ATP + 0.0030965 calcium(2+) + 0.0030965 Chloride + 0.010648 cardiolipin (tetraoctadecanoyl, n-C18:0) + 0.010648 cardiolipin (14-methyl-hexadecanoyl, anteiso-C17) + 0.010648 cardiolipin (15-methyl-hexadecanoyl, iso-C17) + 0.0030965 CoA + 0.0030965 Co2+ + 0.025011 core oligosaccharide lipid A + 0.084104 CTP + 0.0030965 Cu2+ + 0.076147 L-cysteine + 0.013753 dATP + 0.018286 dCTP + 0.018286 dGTP + DNA replication + 0.02504 dTDP-L-rhamnose + 0.013753 dTTP + 0.0030965 FAD + 0.0030965 Fe2+ + 0.0030965 Fe3+ + 0.21909 L-glutamine + 0.21909 L-glutamate + 0.50987 Glycine + 0.0030965 Reduced glutathione + 0.13541 GTP + 35.5403 H2O + 0.079264 L-histidine + 0.2418 L-isoleucine + 0.0030965 potassium + 0.02504 KDO(2)-lipid IV(A) with laurate + 0.37539 L-leucine + 0.28544 L-lysine + 0.1278 L-methionine + 0.0030965 magnesium + 0.0030965 Mn2+ + 0.0030965 Menaquinone 8 + 0.0030965 NAD+ + 0.0030965 NADP+ + 0.010648 phosphatidylethanolamine (dioctadecanoyl, n-C18:0) + 0.010648 Phosphatidylethanolamine (14-methyl-hexadecanoyl, anteiso-C17) + 0.010648 Phosphatidylethanolamine (15-methyl-hexadecanoyl, iso-C17) + 0.010648 Phosphatidylglycerol (dioctadecanoyl, n-C18:0) + 0.010648 Phosphatidylglycerol (14-methyl-hexadecanoyl, anteiso-C17) + 0.010648 Phosphatidylglycerol (15-methyl-hexadecanoyl, iso-C17) + 0.15452 L-phenylalanine + 0.0030965 Protoheme + 0.18435 L-proline + Protein biosynthesis + 0.0030965 Putrescine + 0.0030965 Pyridoxal 5-phosphate + 0.0030965 Ubiquinone-8 + 0.0030965 Riboflavin + RNA transcription + 0.17946 L-serine + 0.0030965 Siroheme + 0.0030965 sulfate + 0.0030965 Spermidine + 0.0030965 5,6,7,8-Tetrahydrofolate + 0.0030965 Thiamine diphosphate + 0.21107 L-threonine + 0.047202 L-tryptophan + 0.12068 L-tyrosine + 0.025011 Undecaprenyl diphosphate + 0.090832 UTP + 0.35223 L-valine + 0.0030965 Zinc => 0.025011 Peptidoglycan polymer (n-1 subunits) + 40 ADP + 0.0030965 apoprotein + Produced biomass + 0.0030965 Cobinamide + 0.0030965 5,6-Dimethylbenzimidazole + 40 H+ + 39.9969 phosphate + 0.4846 Diphosphate in the cytoplasm. bio1, no gene assigned.